# Porphyrin metabolism - Acinetobacter tandoii
KEGG pathway atn00860
Organism: Acinetobacter tandoii (Prokaryotes > Bacteria > other Gammaproteobacteria > Acinetobacter)
The steps and any description are KEGG's general ones. This genome's genes are matched to them by orthology.
Class: Metabolism > Metabolism of cofactors and vitamins

Porphyrins are a group of chemical compounds with the backbone ring structure consisting of four linked pyrrole units. Metal complexes of porphyrins, as well as those of corrinoids with the one-carbon shorter ring structure, play important biological roles. They include iron-containing heme, magnesium-containing chlorophyll, nickel-containing coenzyme F430 and cobalt-containing cobamide (such as vitamin B12 coenzyme) as shown in this map.

## Heme biosynthesis, plants and bacteria, glutamate => heme (module M00121, complete in this genome)
1) L-Glutamate => L-Glutamyl-tRNA(Glu). tRNA(Glu) + L-Glutamate + ATP <=> L-Glutamyl-tRNA(Glu) + Diphosphate + AMP (R05578, EC 6.1.1.17). Catalysed by glutamyl-tRNA synthetase: FM020_00485.
2) L-Glutamyl-tRNA(Glu) => (S)-4-Amino-5-oxopentanoate. L-Glutamyl-tRNA(Glu) + NADPH + H+ <=> (S)-4-Amino-5-oxopentanoate + tRNA(Glu) + NADP+ (R04109, EC 1.2.1.70). Catalysed by glutamyl-tRNA reductase: FM020_11770.
3) (S)-4-Amino-5-oxopentanoate => 5-Aminolevulinate. 5-Aminolevulinate <=> (S)-4-Amino-5-oxopentanoate (R02272, EC 5.4.3.8). Catalysed by glutamate-1-semialdehyde 2,1-aminomutase: hemL (FM020_10675).
4) 5-Aminolevulinate => Porphobilinogen. 2 5-Aminolevulinate <=> Porphobilinogen + 2 H2O (R00036, EC 4.2.1.24). Catalysed by porphobilinogen synthase: hemB (FM020_02675).
5) Porphobilinogen => Hydroxymethylbilane. 4 Porphobilinogen + H2O <=> Hydroxymethylbilane + 4 Ammonia (R00084, EC 2.5.1.61). Catalysed by hydroxymethylbilane synthase: hemC (FM020_14760).
6) Hydroxymethylbilane => Uroporphyrinogen III. Hydroxymethylbilane <=> Uroporphyrinogen III + H2O (R03165, EC 4.2.1.75). Catalysed by uroporphyrinogen-III synthase: FM020_14755.
7) Uroporphyrinogen III => Coproporphyrinogen III. Uroporphyrinogen III <=> Coproporphyrinogen III + 4 CO2 (R03197, EC 4.1.1.37). Catalysed by uroporphyrinogen decarboxylase: FM020_04075.
8) Coproporphyrinogen III => Protoporphyrinogen IX. Coproporphyrinogen III + Oxygen <=> Protoporphyrinogen IX + 2 CO2 + 2 H2O (R03220, EC 1.3.3.3). Catalysed by coproporphyrinogen III oxidase: hemF (FM020_00890). Alternatively: Coproporphyrinogen III + 2 S-Adenosyl-L-methionine <=> Protoporphyrinogen IX + 2 CO2 + 2 L-Methionine + 2 5'-Deoxyadenosine (R06895, EC 1.3.98.3). Catalysed by oxygen-independent coproporphyrinogen III oxidase: hemN (FM020_00895).
9) Protoporphyrinogen IX => Protoporphyrin. Protoporphyrinogen IX + 3 Acceptor <=> Protoporphyrin + 3 Reduced acceptor (R12605, EC 1.3.99.-). Catalysed by protoporphyrinogen IX oxidase: hemJ (FM020_02480).
10) Protoporphyrin => Heme. Protoporphyrin + Fe2+ <=> Heme + 2 H+ (R00310, EC 4.98.1.1). Catalysed by protoporphyrin/coproporphyrin ferrochelatase: FM020_14165.

## Siroheme biosynthesis, glutamyl-tRNA => siroheme (module M00846, complete in this genome)
1) L-Glutamyl-tRNA(Glu) => (S)-4-Amino-5-oxopentanoate. Reaction R04109 (FM020_11770), as in step 2 of module M00121.
2) (S)-4-Amino-5-oxopentanoate => 5-Aminolevulinate. Reaction R02272 (hemL), as in step 3 of module M00121.
3) 5-Aminolevulinate => Porphobilinogen. Reaction R00036 (hemB), as in step 4 of module M00121.
4) Porphobilinogen => Hydroxymethylbilane. Reaction R00084 (hemC), as in step 5 of module M00121.
5) Hydroxymethylbilane => Uroporphyrinogen III. Reaction R03165 (FM020_14755), as in step 6 of module M00121.
6) Uroporphyrinogen III => Precorrin 2. 2 S-Adenosyl-L-methionine + Uroporphyrinogen III <=> 2 S-Adenosyl-L-homocysteine + Precorrin 2 (R03194, EC 2.1.1.107). Catalysed by uroporphyrin-III C-methyltransferase / precorrin-2 dehydrogenase / sirohydrochlorin ferrochelatase: cobA (FM020_11935).
7) Precorrin 2 => Sirohydrochlorin. Precorrin 2 + NAD+ <=> Sirohydrochlorin + NADH + H+ (R03947, EC 1.3.1.76). Catalysed by uroporphyrin-III C-methyltransferase / precorrin-2 dehydrogenase / sirohydrochlorin ferrochelatase: cobA.
8) Sirohydrochlorin => Siroheme. Siroheme + 2 H+ <=> Fe2+ + Sirohydrochlorin (R02864, EC 4.99.1.4). Catalysed by uroporphyrin-III C-methyltransferase / precorrin-2 dehydrogenase / sirohydrochlorin ferrochelatase: cobA.

## Cobalamin biosynthesis, cobyrinate a,c-diamide => cobalamin (module M00122, partly present)
1) Cob(II)yrinate a,c diamide => Adenosyl cobyrinate a,c diamide. 2 ATP + 2 Cob(II)yrinate a,c diamide + [Reduced NADPH---hemoprotein reductase] <=> 2 Triphosphate + 2 Adenosyl cobyrinate a,c diamide + [Oxidized NADPH---hemoprotein reductase] (R12184, EC 2.5.1.17). Catalysed by cob(I)alamin adenosyltransferase: FM020_13235.
2) Adenosyl cobyrinate a,c diamide => Adenosyl cobyrinate hexaamide. Reaction R05225. No gene is listed for this step.
3) Adenosyl cobyrinate hexaamide => Adenosyl cobinamide. Reaction R07302. No gene is listed for this step.
4) Adenosyl cobinamide => Adenosyl cobinamide phosphate. Adenosyl cobinamide + ATP <=> Adenosyl cobinamide phosphate + ADP (R05221, EC 2.7.1.156). Catalysed by adenosylcobinamide kinase / adenosylcobinamide-phosphate guanylyltransferase: cobU (FM020_08550). Alternatively: Adenosyl cobinamide + GTP <=> Adenosyl cobinamide phosphate + GDP (R06558, EC 2.7.1.156). Catalysed by adenosylcobinamide kinase / adenosylcobinamide-phosphate guanylyltransferase: cobU.
5) Adenosyl cobinamide phosphate => Adenosine-GDP-cobinamide. Adenosyl cobinamide phosphate + GTP <=> Adenosine-GDP-cobinamide + Diphosphate (R05222, EC 2.7.7.62). Catalysed by adenosylcobinamide kinase / adenosylcobinamide-phosphate guanylyltransferase: cobU.
6) New starting compound: Dimethylbenzimidazole => N1-(5-Phospho-alpha-D-ribosyl)-5,6-dimethylbenzimidazole. Nicotinate D-ribonucleotide + Dimethylbenzimidazole <=> Nicotinate + N1-(5-Phospho-alpha-D-ribosyl)-5,6-dimethylbenzimidazole + H+ (R04148, EC 2.4.2.21). Catalysed by nicotinate-nucleotide--dimethylbenzimidazole phosphoribosyltransferase: cobT (FM020_08545).
7) N1-(5-Phospho-alpha-D-ribosyl)-5,6-dimethylbenzimidazole => alpha-Ribazole. N1-(5-Phospho-alpha-D-ribosyl)-5,6-dimethylbenzimidazole + H2O <=> alpha-Ribazole + Orthophosphate (R04594, EC 3.1.3.73). Catalysed by alpha-ribazole phosphatase: FM020_08540.
8) Adenosine-GDP-cobinamide + alpha-Ribazole => Cobamide coenzyme. Cobamide coenzyme + GMP <=> Adenosine-GDP-cobinamide + alpha-Ribazole (R05223, EC 2.7.8.26). Catalysed by adenosylcobinamide-GDP ribazoletransferase: FM020_08535.

## Further reactions
* Coproporphyrin III => Fe-coproporphyrin III. Fe-coproporphyrin III + 2 H+ <=> Coproporphyrin III + Fe2+ (R11329, EC 4.99.1.9). Catalysed by protoporphyrin/coproporphyrin ferrochelatase: FM020_14165.
* Cob(I)yrinate a,c diamide => Adenosyl cobyrinate a,c diamide. Cob(I)yrinate a,c diamide + ATP <=> Adenosyl cobyrinate a,c diamide + Triphosphate (R05220, EC 2.5.1.17). Catalysed by cob(I)alamin adenosyltransferase: FM020_13235.
* Uroporphyrinogen I => Coproporphyrinogen I. Uroporphyrinogen I <=> Coproporphyrinogen I + 4 CO2 (R04972, EC 4.1.1.37). Catalysed by uroporphyrinogen decarboxylase: FM020_04075.
* Fe2+ => Fe3+. Oxygen + 4 Fe2+ + 4 H+ <=> 4 Fe3+ + 2 H2O (R00078, EC 1.16.3.1). Catalysed by bacterioferritin: bfr (FM020_00620), bfr (FM020_12520).
* Heme => Heme O. Heme + H2O + trans,trans-Farnesyl diphosphate <=> Heme O + Diphosphate (R07411, EC 2.5.1.141). Catalysed by heme o synthase: cyoE (FM020_06935).
* Cob(I)alamin => Cobamide coenzyme. ATP + Cob(I)alamin <=> Triphosphate + Cobamide coenzyme (R01492, EC 2.5.1.17). Catalysed by cob(I)alamin adenosyltransferase: FM020_13235.
* Cobinamide => Adenosyl cobinamide. ATP + Cobinamide <=> Triphosphate + Adenosyl cobinamide (R07268, EC 2.5.1.17). Catalysed by cob(I)alamin adenosyltransferase: FM020_13235.

## Modules complete in this genome
* Heme biosynthesis, plants and bacteria, glutamate => heme (M00121)
* Siroheme biosynthesis, glutamyl-tRNA => siroheme (M00846)
